KBase model GCF_000144915.1: Fatty acid biosynthesis
Organism: Acidilobus saccharovorans 345-15
13 reactions and 5 genes.
The model file names no subsystems; reactions are grouped by the subsystem or pathway that their identifiers have in BiGG, VMH, KEGG or MetaCyc, so a group may be only a fragment of its pathway.

- NADP + R-3-hydroxypalmitoyl-acyl-carrierprotein- <-> NADPH + 3-oxohexadecanoyl-acp in the cytosol. (3R)-3-Hydroxypalmitoyl-[acyl-carrier-protein]:NADP+ oxidoreductase (EC 1.1.1.100, 2.3.1.85, 2.3.1.86), encoded by ASAC_RS04205 and ASAC_RS06020 and ASAC_RS02880. KEGG R04543.
- NADP + D-3-Hydroxydodecanoyl-[acp] <-> NADPH + 3-oxododecanoyl-acp in the cytosol. (3R)-3-Hydroxydodecanoyl-[acyl-carrier-protein]:NADP+ oxidoreductase (EC 1.1.1.100, 2.3.1.85, 2.3.1.86), encoded by ASAC_RS04205 and ASAC_RS06020 and ASAC_RS02880. KEGG R04964.
- NADP + (R)-3-Hydroxydecanoyl-[acyl-carrier protein] <-> NADPH + H+ + 3-oxodecanoyl-acp in the cytosol. (3R)-3-Hydroxydecanoyl-[acyl-carrier-protein]:NADP+ oxidoreductase (EC 1.1.1.100, 2.3.1.85, 2.3.1.86), encoded by ASAC_RS04205 and ASAC_RS06020 and ASAC_RS02880. KEGG R04534.
- NADP + D-3-Hydroxyhexanoyl-[acp] <-> NADPH + 3-Oxohexanoyl-[acp] in the cytosol. (3R)-3-Hydroxyhexanoyl-[acyl-carrier-protein]:NADP+ oxidoreductase (EC 1.1.1.100, 2.3.1.85, 2.3.1.86), encoded by ASAC_RS04205 and ASAC_RS06020 and ASAC_RS02880. KEGG R04953.
- ATP + CoA + hexadecenoate <-> PPi + AMP + Hexadecenoyl-CoA in the cytosol. fatty-acid--CoA ligase (hexadecenoate), peroxisomal, encoded by ASAC_RS02620 and ASAC_RS04665.
- NADP + (R)-3-Hydroxybutanoyl-[acyl-carrier protein] <-> NADPH + Acetoacetyl-ACP in the cytosol. (3R)-3-Hydroxybutanoyl-[acyl-carrier protein]:NADP+ oxidoreductase (EC 1.1.1.100, 2.3.1.85, 2.3.1.86), encoded by ASAC_RS04205 and ASAC_RS06020 and ASAC_RS02880. KEGG R04533.
- CoA + CO2 + Acetoacetyl-ACP -> Acetyl-CoA + Malonyl-acyl-carrierprotein- in the cytosol. FabH (EC 2.3.1.180), no gene assigned.
- ATP + CoA + Palmitate -> PPi + AMP + H+ + Palmitoyl-CoA in the cytosol. Palmitate:CoA ligase (AMP-forming) (EC 6.2.1.3), encoded by ASAC_RS02620 and ASAC_RS04665. KEGG R01280.
- NADP + HMA <-> NADPH + 3-oxotetradecanoyl-acp in the cytosol. (3R)-3-Hydroxytetradecanoyl-[acyl-carrier-protein]:NADP+ oxidoreductase (EC 1.1.1.100, 2.3.1.85, 2.3.1.86), encoded by ASAC_RS04205 and ASAC_RS06020 and ASAC_RS02880. KEGG R04566.
- NADP + (R)-3-Hydroxyoctanoyl-[acyl-carrier protein] <-> NADPH + H+ + 3-oxooctanoyl-acp in the cytosol. (3R)-3-Hydroxyoctanoyl-[acyl-carrier-protein]:NADP+ oxidoreductase (EC 1.1.1.100, 2.3.1.85, 2.3.1.86), encoded by ASAC_RS04205 and ASAC_RS06020 and ASAC_RS02880. KEGG R04536.
- PPi + AMP + Tetradecenoyl-CoA -> ATP + CoA + tetradecenoate in the cytosol. fatty-acid--CoA ligase (tetradecenoate), peroxisomal, no gene assigned.
- 2 H2O + NADP + Tetradecenoyl-CoA -> NADPH + O2 + 2 H+ + Myristoyl-CoA in the cytosol. Myristicoyl-CoA desaturase (n-C14:0CoA -> n-C14:1CoA), no gene assigned.
- ocdca + ACP -> H2O + Octadecanoyl-ACP in the cytosol. fatty-acyl-ACP hydrolase (EC 3.1.2.14), no gene assigned. KEGG R08163.

Genes: ASAC_RS04205, ASAC_RS06020, ASAC_RS02880, ASAC_RS02620, ASAC_RS04665